Organism: [Emmonsia] crescens. Proteins placed by automatic annotation (unreviewed entries).

Sub-pathway: dehydro-D-arabinono-1,4-lactone from D-arabinose
Step 2 of 2: D-arabinono-1,4-lactone oxidase (EC 1.1.3.37). Genes: GX50_06433 (A0A2B7ZB44)
  D-arabinono-1,4-lactone + O2 = dehydro-D-arabinono-1,4-lactone + H2O2 + H(+) [RHEA:23756]

Not placed at a step:
Other members. Genes: GX50_03853 (A0A2B7ZJ00)

Pathway: D-erythroascorbate biosynthesis (cofactor biosynthesis) in [Emmonsia] crescens.
